# Cell cycle organisation > organellar DNA replication > single-stranded DNA (ssDNA) maintenance > ssDNA-binding protein (OSB)

Organism: Malus domestica
Source: MapMan bin assignment (PLAZA 5.0)

Genes assigned to this bin (5):
MD10G1193100 MD05G1254900 MD05G1206000 MD10G1235000 MD15G1035700

Identifier: 13.5.5.2
Parent bin: Cell cycle organisation > organellar DNA replication > single-stranded DNA (ssDNA) maintenance
